Organism: Drosophila melanogaster

Inferred computationally, by protein orthology, from the curated human pathway; names of forms and residue numbers follow that pathway's proteins.

Steps, following the curated links (steps without a link are placed after those that make their inputs):

Step 1. DAG stimulates protein kinase C-delta
Equation: 3 ATP [cytosol] + PKC-delta/epsilon [cytosol] -> 3 ADP [cytosol] + Phospho-PKC-delta/epsilon [plasma membrane]
Catalyst: PKC-delta/epsilon [cytosol], diacylglycerol-dependent, calcium-independent serine/threonine kinase activity (EC 2.7.11.13)
Activators (+): DAG [plasma membrane]
Where:
  PKC-delta/epsilon = any of PRKCD (Pkcdelta), PRKCE (Pkc98E)
  Phospho-PKC-delta/epsilon = any of p-T507,S645,S664-PRKCD(1-676) (Pkcdelta), p-T566,T710,S729-PRKCE (Pkc98E)
  p-T507,S645,S664-PRKCD(1-676) (Pkcdelta): with O-phospho-L-threonine at 507, O-phospho-L-serine at 645, O-phospho-L-serine at 664
  p-T566,T710,S729-PRKCE (Pkc98E): with O-phospho-L-threonine at 566, O-phospho-L-threonine at 710, O-phospho-L-serine at 729
  DAG = 1,2-diacyl-sn-glycerol
References, PMID: 16678913, 11749377
Follows, from another pathway: PI(4,5)P2 is hydrolysed to I(1,4,5)P3 and DAG by cytosolic PLC[2] at the plasma membrane; PI(4,5)P2 is hydrolysed to I(1,4,5)P3 and DAG by tethered PLC[1] at the plasma membrane
Leads to: step 2

Step 2. Hydrolysis of PC to PA by PLD
Equation: H2O [cytosol] + PC [plasma membrane] -> Cho [cytosol] + PA [plasma membrane]
Catalyst: PLD [plasma membrane], D-type glycerophospholipase activity (EC 3.1.4.4)
Where:
  PC = 1,2-diacyl-sn-glycero-3-phosphocholine
  Cho = choline
  PA = phosphatidate(2-)
  PLD = any of Pld(1-933), PLD3, Homologues of PLD4
  Homologues of PLD4 = any of PLD4 (CG43345), Pld3
References, PMID: 10224668, 9973503, 16497229, 15294978
Leads to: step 3

Step 3. Conversion of PA into DAG by PAP-1
Equation: H2O [cytosol] + PA [plasma membrane] -> DAGs [plasma membrane] + Pi [cytosol]
Catalyst: Dmel\CG12746 [plasma membrane], phosphatidate phosphatase activity (EC 3.1.3.4)
Where:
  DAGs = diglyceride
References, PMID: 17590538, 10224668

Step 4. Production of AA by iPLA2 upon FCGR activation
Equation: H2O [cytosol] + PC [endoplasmic reticulum membrane] -> AA [endoplasmic reticulum lumen] + LPC [endoplasmic reticulum membrane]
Catalyst: iPLA2-VIA [cytosol], hydrolase activity (EC 3)
Where:
  AA = arachidonate
  LPC = 1-O-acyl-sn-glycero-3-phosphocholine(1+)
References, PMID: 3346321, 10380910, 8228618

Participating genes (7): CG12746, CG43345, Pkc98E, Pkcdelta, Pld, Pld3, iPLA2-VIA

Name of the pathway: Role of phospholipids in phagocytosis
Reactome R-DME-2029485

Parent pathway: Fcgamma receptor (FCGR) dependent phagocytosis

References, PMID: 10224668, 20400677